Organism: Pseudomonas jinjuensis. Proteins placed by automatic annotation (unreviewed entries).

Member: 3-deoxy-8-phosphooctulonate synthase (EC 2.5.1.55). Genes: kdsA (SAMN05216193_102294, A0A1H0AMH2)
  D-arabinose 5-phosphate + phosphoenolpyruvate + H2O = 3-deoxy-alpha-D-manno-2-octulosonate-8-phosphate + phosphate [RHEA:14053]
Member: Kdo2-lipid IVA acyltransferase (EC 2.3.1.241). Genes: lpxL (SAMN05216193_10157, A0A1G9YJ20)
  an alpha-Kdo-(2->4)-alpha-Kdo-(2->6)-lipid IVA + a fatty acyl-[ACP] = an alpha-Kdo-(2->4)-alpha-Kdo-(2->6)-(acyl)-lipid IVA + holo-[ACP] [RHEA:69396]

Pathway: lipopolysaccharide biosynthesis (bacterial outer membrane biogenesis) in Pseudomonas jinjuensis.
